A KEGG organism pathway
Organism: Benincasa hispida (wax gourd) (Eukaryotes > Plants > Eudicots > Cucumber family)
Genes are placed on KEGG's reference pathway by orthology. The organism may not use every step.

Reactions
- L-Cysteate => Taurine. L-Cysteate <=> Taurine + CO2 (R01682, EC 4.1.1.15). Catalysed by glutamate decarboxylase: 120067719, 120092439, 120068594, 120082921.
- Taurine => 5-L-Glutamyl-taurine. (5-L-Glutamyl)-peptide + Taurine <=> Peptide + 5-L-Glutamyl-taurine (R01687, EC 2.3.2.2). Catalysed by gamma-glutamyltranspeptidase / glutathione hydrolase / leukotriene-C4 hydrolase: GGT4 (120079982), 120074393, 120074467.
- 3-Sulfino-L-alanine => Hypotaurine. 3-Sulfino-L-alanine <=> Hypotaurine + CO2 (R02466, EC 4.1.1.15). Catalysed by glutamate decarboxylase: 120067719, 120092439, 120068594, 120082921.
- Hypotaurine => Taurine. Hypotaurine + NADPH + H+ + Oxygen <=> Taurine + NADP+ + H2O (R12959, EC 1.8.1.-). Catalysed by dimethylaniline monooxygenase (N-oxide forming) / hypotaurine monooxygenase: 120069252, FMO1 (120071748), 120075158, 120087666, 120087906, 120087930, 120088314, 120088793.

Compounds on the reference map, across all species
Pyruvate; Acetyl-CoA; L-Glutamate; 2-Oxoglutarate; Acetate; L-Alanine; Acetaldehyde; Sulfite; L-Cysteine; Acetyl phosphate; Taurine; L-Cysteate; Hypotaurine; Sulfoacetaldehyde; 3-Sulfino-L-alanine; Cysteamine; Taurocyamine; N-Phosphotaurocyamine; Taurocholate; 2-Hydroxyethanesulfonate; 5-L-Glutamyl-taurine; Aminoacetaldehyde; Sulfoacetate; Sulfoacetyl-CoA

The pathway described above: Taurine and hypotaurine metabolism - Benincasa hispida (wax gourd)
KEGG pathway bhj00430
Class: Metabolism > Metabolism of other amino acids

Related pathways
- Cysteine and methionine metabolism; Cyanoamino acid metabolism; Glutathione metabolism; Pyruvate metabolism; Sulfur metabolism
